Organism: Allium sativum
Source: MapMan bin assignment (PLAZA 5.0)

Genes assigned to this bin (1):
- Asa2G04574

MapMan bin: RNA processing > pre-mRNA splicing > U2-type-intron-specific major spliceosome > U4/U6 small nuclear ribonucleoprotein particle (snRNP) > protein factor (PRPF31)
Identifier: 16.2.1.3.3
Parent bin: RNA processing > pre-mRNA splicing > U2-type-intron-specific major spliceosome > U4/U6 small nuclear ribonucleoprotein particle (snRNP)
